# Butanoate metabolism - Aethina tumida (small hive beetle)
KEGG pathway atd00650
Organism: Aethina tumida (small hive beetle) (Eukaryotes > Animals > Insects > Coleoptera)
Projected from a reference pathway through KEGG orthologs, so not all of it need apply to this organism.
Class: Metabolism > Carbohydrate metabolism

[GABA (gamma-Aminobutyrate) shunt (module M00027, complete in this genome)]
1) L-Glutamate => 4-Aminobutanoate. L-Glutamate <=> 4-Aminobutanoate + CO2 (R00261, EC 4.1.1.15). Catalysed by glutamate decarboxylase: 109607346.
2) 4-Aminobutanoate <=> Succinate semialdehyde. 4-Aminobutanoate + 2-Oxoglutarate <=> Succinate semialdehyde + L-Glutamate (R01648, EC 2.6.1.19). Catalysed by 4-aminobutyrate aminotransferase / (S)-3-amino-2-methylpropionate transaminase: 109595937, 109595975, 109598132.
3) Succinate semialdehyde => Succinate. Succinate semialdehyde + NAD+ + H2O <=> Succinate + NADH + H+ (R00713, EC 1.2.1.24). Catalysed by succinate-semialdehyde dehydrogenase: Ssadh (109599483).

[Ketone body biosynthesis, acetyl-CoA => acetoacetate/3-hydroxybutyrate/acetone (module M00088, partly present)]
1) Acetyl-CoA <=> Acetoacetyl-CoA. 2 Acetyl-CoA <=> CoA + Acetoacetyl-CoA (R00238, EC 2.3.1.9). Catalysed by acetyl-CoA C-acetyltransferase: Acat2 (109594892), Acat1 (109596666).
2) Acetoacetyl-CoA + Acetyl-CoA => (S)-3-Hydroxy-3-methylglutaryl-CoA. (S)-3-Hydroxy-3-methylglutaryl-CoA + CoA <=> Acetyl-CoA + H2O + Acetoacetyl-CoA (R01978, EC 2.3.3.10). Catalysed by hydroxymethylglutaryl-CoA synthase: 109594798.
3) (S)-3-Hydroxy-3-methylglutaryl-CoA => Acetoacetate + Acetyl-CoA. (S)-3-Hydroxy-3-methylglutaryl-CoA <=> Acetyl-CoA + Acetoacetate (R01360, EC 4.1.3.4). Catalysed by hydroxymethylglutaryl-CoA lyase: 109597163.
4) Acetoacetate <=> (R)-3-Hydroxybutanoate. (R)-3-Hydroxybutanoate + NAD+ <=> Acetoacetate + NADH + H+ (R01361, EC 1.1.1.30). Catalysed by 3-hydroxybutyrate dehydrogenase: 109597089.
5) From the product of step 3: Acetoacetate => Acetone. Reaction R01366. No gene is listed for this step.

[Further reactions]
  Acetoacetate <=> Acetoacetyl-CoA. Succinyl-CoA + Acetoacetate <=> Succinate + Acetoacetyl-CoA (R00410, EC 2.8.3.5). Catalysed by 3-oxoacid CoA-transferase: SCOT (109609608).
  Butanoyl-CoA => Crotonoyl-CoA. Butanoyl-CoA + FAD <=> FADH2 + Crotonoyl-CoA (R01175, EC 1.3.8.1). Catalysed by butyryl-CoA dehydrogenase: 109597436, Arc42 (109606027).
  Crotonoyl-CoA <=> (S)-3-Hydroxybutanoyl-CoA. (S)-3-Hydroxybutanoyl-CoA <=> Crotonoyl-CoA + H2O (R03026, EC 4.2.1.17). Catalysed by enoyl-CoA hydratase / long-chain 3-hydroxyacyl-CoA dehydrogenase: Mtpalpha (109603223).
  (S)-3-Hydroxybutanoyl-CoA <=> Acetoacetyl-CoA. (S)-3-Hydroxybutanoyl-CoA + NAD+ <=> Acetoacetyl-CoA + NADH + H+ (R01975, EC 1.1.1.35). Catalysed by 3-hydroxyacyl-CoA dehydrogenase: 109600322, 109608602.
  2-Oxoglutarate => 2-Hydroxyglutarate. 2-Hydroxyglutarate + FAD <=> 2-Oxoglutarate + FADH2 (R03534, EC 1.1.99.2). Catalysed by 2-hydroxyglutarate dehydrogenase: 109597930, 109597948.

[Modules complete in this genome]
  GABA (gamma-Aminobutyrate) shunt (M00027)
